L-alanine degradation via transaminase pathway in Chrysochromulina tobinii

Class: Amino-acid degradation. Proteins placed by automatic annotation (unreviewed entries).

Other members. Genes: Ctob_006325 (A0A0M0JTM9)
